Clusters of the STRING functional association network
Organism: Faecalibacterium duncaniae

Mixed, incl. IrrE N-terminal-like domain, and Helix-turn-helix XRE-family like proteins: EEU97944.1, EEU97945.1, EEU97946.1, EEU97947.1, EEU97948.1
Mostly uncharacterized, incl. Glycerophospholipid metabolism, and Acid phosphatase homologues: EEU98184.1, EEU98185.1, EEU97842.1, EEU97940.1, EEU97941.1, EEU97942.1, EEU97943.1, EEU97952.1, EEU97953.1, EEU97954.1, EEU97955.1, EEU97957.1, EEU97959.1, EEU97960.1, EEU97961.1, EEU97962.1, EEU97963.1, EEU97964.1, EEU97966.1, EEU97967.1, EEU97968.1, EEU97969.1, EEU97970.1, EEU97971.1, EEU97972.1, EEU97973.1, EEU97974.1, EEU97975.1, EEU97976.1, EEU97977.1, EEU97978.1, EEU97979.1, EEU97980.1, EEU97981.1, EEU97982.1, EEU97983.1, EEU97984.1, EEU97985.1, EEU97677.1, EEU97678.1, EEU97679.1, EEU97680.1, EEU97681.1, EEU97643.1, EEU97097.1, EEU96971.1, EEU96972.1, gph, EEU96976.1, EEU96575.1, EEU96576.1, EEU95903.1, EEU95879.1, EEU95482.1, EEU95483.1, EEU95484.1, EEU95485.1, EEU95486.1, EEU95487.1, EEU95001.1
Mixed, incl. Glycerophospholipid metabolism, and Acid phosphatase homologues: EEU98184.1, EEU98185.1, EEU97842.1, EEU97940.1, EEU97941.1, EEU97942.1, EEU97943.1, EEU97952.1, EEU97953.1, EEU97954.1, EEU97955.1, EEU97957.1, EEU97959.1, EEU97960.1, EEU97961.1, EEU97962.1, EEU97963.1, EEU97964.1, EEU97966.1, EEU97967.1, EEU97968.1, EEU97969.1, EEU97970.1, EEU97971.1, EEU97972.1, EEU97973.1, EEU97974.1, EEU97975.1, EEU97976.1, EEU97977.1, EEU97978.1, EEU97979.1, EEU97980.1, EEU97981.1, EEU97982.1, EEU97983.1, EEU97984.1, EEU97985.1, EEU97677.1, EEU97678.1, EEU97679.1, EEU97680.1, EEU97681.1, EEU97643.1, EEU97097.1, EEU95903.1, EEU95879.1, EEU95482.1, EEU95483.1, EEU95484.1, EEU95485.1, EEU95486.1, EEU95487.1, EEU95001.1
Mixed, incl. Glycerophospholipid metabolism, and Acid phosphatase homologues: EEU98184.1, EEU98185.1, EEU97842.1, EEU97952.1, EEU97953.1, EEU97954.1, EEU97955.1, EEU97957.1, EEU97959.1, EEU97960.1, EEU97961.1, EEU97962.1, EEU97963.1, EEU97964.1, EEU97677.1, EEU97678.1, EEU97679.1, EEU97680.1, EEU97681.1, EEU97643.1, EEU97097.1, EEU95903.1, EEU95879.1, EEU95482.1, EEU95483.1, EEU95484.1, EEU95485.1, EEU95486.1, EEU95487.1, EEU95001.1
Mixed, incl. Phosphatidylglycerol metabolic process, and Phosphoric diester hydrolase activity: EEU98184.1, EEU98185.1, EEU97842.1, EEU97952.1, EEU97953.1, EEU97954.1, EEU97955.1, EEU97957.1, EEU97959.1, EEU97960.1, EEU97961.1, EEU97962.1, EEU97963.1, EEU97964.1, EEU97677.1, EEU97678.1, EEU97679.1, EEU97680.1, EEU97681.1, EEU97643.1, EEU97097.1, EEU95903.1, EEU95879.1, EEU95001.1
Mixed, incl. Phosphatidylglycerol metabolic process, and Phosphoric diester hydrolase activity: EEU98184.1, EEU98185.1, EEU97842.1, EEU97952.1, EEU97953.1, EEU97954.1, EEU97955.1, EEU97957.1, EEU97959.1, EEU97960.1, EEU97961.1, EEU97962.1, EEU97963.1, EEU97964.1, EEU97643.1, EEU97097.1, EEU95903.1, EEU95879.1, EEU95001.1
Mixed, incl. Phosphatidylglycerol metabolic process, and Phosphoric diester hydrolase activity: EEU98184.1, EEU98185.1, EEU97842.1, EEU97959.1, EEU97960.1, EEU97961.1, EEU97962.1, EEU97963.1, EEU97964.1, EEU97643.1, EEU97097.1, EEU95903.1, EEU95879.1, EEU95001.1
Phosphatidylglycerol metabolic process, and HAMP (Histidine kinases, Adenylyl cyclases, Methyl binding proteins, Phosphatases) domain: EEU97959.1, EEU97960.1, EEU97961.1, EEU97962.1, EEU97963.1
Phosphoric diester hydrolase activity, and Haloacid dehalogenase-like hydrolase: EEU98184.1, EEU98185.1, EEU97842.1, EEU97097.1, EEU95879.1
Mixed, incl. Rescue of stalled ribosome, and Histone-like DNA-binding protein: EEU96562.1, hup-2, EEU96564.1, EEU96565.1, EEU95590.1
Mixed, incl. AI-2E family transporter, and Bile acid metabolic process: EEU97952.1, EEU97953.1, EEU97954.1, EEU97955.1, EEU97957.1
Mixed, incl. Acid phosphatase homologues, and Transposon-encoded protein TnpV: EEU97677.1, EEU97678.1, EEU97679.1, EEU97680.1, EEU97681.1
Mixed, incl. Acid phosphatase homologues, and ABC transporter substrate-binding protein PnrA-like: EEU95482.1, EEU95483.1, EEU95484.1, EEU95485.1, EEU95486.1, EEU95487.1
Mostly uncharacterized, incl. Single-stranded DNA binding, and Lon protease: EEU97966.1, EEU97967.1, EEU97968.1, EEU97969.1, EEU97970.1, EEU97971.1, EEU97972.1, EEU97973.1, EEU97974.1, EEU97975.1, EEU97976.1, EEU97977.1, EEU97978.1, EEU97979.1, EEU97980.1, EEU97981.1, EEU97982.1, EEU97983.1, EEU97984.1, EEU97985.1
Mostly uncharacterized, incl. SNF2, N-terminal, and DNA topoisomerase III: EEU97975.1, EEU97976.1, EEU97977.1, EEU97978.1, EEU97979.1, EEU97980.1, EEU97981.1, EEU97982.1, EEU97983.1, EEU97984.1, EEU97985.1
Mixed, incl. SNF2, N-terminal, and DNA topoisomerase III: EEU97980.1, EEU97981.1, EEU97982.1, EEU97983.1, EEU97984.1, EEU97985.1
Mixed, incl. Lon protease, and Rescue of stalled ribosome: EEU97966.1, EEU97969.1, EEU97970.1, EEU97971.1, EEU97972.1
Mixed, incl. X-Pro dipeptidyl-peptidase (S15 family), and Dimeric alpha-beta barrel: EEU96971.1, EEU96972.1, gph, EEU96976.1, EEU96575.1, EEU96576.1
Mostly uncharacterized, incl. DNA primase activity, and DeoR-type HTH domain: EEU97997.1, EEU97998.1, EEU97999.1, EEU98000.1, EEU98001.1, EEU97673.1, EEU97674.1, EEU97675.1, EEU97676.1, EEU97550.1, EEU97551.1, EEU97552.1, EEU97553.1, EEU97554.1, EEU97555.1, EEU97556.1, EEU97557.1, EEU97558.1, EEU97559.1, EEU97560.1, EEU97561.1, EEU97520.1, EEU97517.1, EEU97518.1, EEU97519.1, EEU97516.1, EEU97515.1, EEU97437.1, EEU96327.1, EEU96328.1, EEU96329.1, EEU96330.1, EEU96331.1, EEU96332.1, EEU96333.1, EEU96334.1, EEU95036.1, EEU94891.1, EEU94892.1, EEU94890.1
Mixed, incl. DNA primase activity, and Virulence-associated protein E: EEU97997.1, EEU97998.1, EEU97999.1, EEU98000.1, EEU98001.1, EEU97673.1, EEU97674.1, EEU97675.1, EEU97676.1, EEU97550.1, EEU97551.1, EEU97552.1, EEU97559.1, EEU97560.1, EEU97561.1, EEU97520.1, EEU97517.1, EEU97518.1, EEU97519.1, EEU97516.1, EEU97515.1, EEU97437.1, EEU94891.1, EEU94892.1, EEU94890.1
Mixed, incl. DNA primase activity, and Domain of unknown function (DUF4368): EEU97559.1, EEU97560.1, EEU97561.1, EEU97520.1, EEU97517.1, EEU97518.1, EEU97519.1, EEU97516.1, EEU97515.1, EEU97437.1, EEU94891.1, EEU94892.1, EEU94890.1
Peptidase M41, and Band 7 domain: hflB, hflB-2, EEU97049.1, EEU97050.1, EEU96953.1
DNA primase activity, and Virulence-associated protein E: EEU97559.1, EEU97560.1, EEU97561.1, EEU97520.1, EEU97517.1
Mixed, incl. Protein of unknown function DUF3847, and Protein of unknown function: EEU97997.1, EEU97998.1, EEU97999.1, EEU98000.1, EEU98001.1, EEU97673.1, EEU97674.1, EEU97675.1, EEU97676.1, EEU97550.1, EEU97551.1, EEU97552.1
Mixed, incl. Protein of unknown function , and CHC2 zinc finger: EEU97997.1, EEU97998.1, EEU97999.1, EEU97676.1, EEU97550.1, EEU97551.1, EEU97552.1
Protein of unknown function DUF3847, and DeoR-like helix-turn-helix domain: EEU98000.1, EEU98001.1, EEU97673.1, EEU97674.1, EEU97675.1
Mixed, incl. DeoR-type HTH domain, and Protein of unknown function (DUF3847): EEU97553.1, EEU97554.1, EEU97555.1, EEU97556.1, EEU97557.1, EEU97558.1, EEU96327.1, EEU96328.1, EEU96329.1, EEU96330.1, EEU96331.1, EEU96332.1, EEU96333.1, EEU96334.1, EEU95036.1
Mixed, incl. DeoR-type HTH domain, and Protein of unknown function (DUF3847): EEU96329.1, EEU96330.1, EEU96331.1, EEU96332.1, EEU96333.1
Mixed, incl. DeoR-like helix-turn-helix domain, and Protein of unknown function (DUF3847): EEU97553.1, EEU97554.1, EEU97555.1, EEU97556.1, EEU97557.1
Mixed, incl. DNA helicase activity, and Domain of unknown function DUF4368: EEU98141.1, EEU98142.1, EEU98143.1, EEU97540.1, EEU97544.1, EEU97545.1, EEU97546.1, dnaB, EEU96335.1, EEU96336.1, EEU96337.1, EEU96338.1, EEU96339.1, EEU96340.1, EEU96341.1, EEU96050.1, EEU95113.1, EEU95114.1, EEU95115.1, EEU95116.1, EEU95117.1, EEU95118.1, EEU94883.1
Mixed, incl. DNA helicase activity, and Protein of unknown function (DUF3847): EEU98141.1, EEU98142.1, EEU98143.1, EEU97540.1, EEU97544.1, EEU97545.1, EEU97546.1, dnaB, EEU96050.1, EEU95113.1, EEU95114.1, EEU95115.1, EEU95116.1, EEU95117.1, EEU95118.1, EEU94883.1
Protein of unknown function (DUF3847), and HUH conjugative element mobility domain: EEU98141.1, EEU98142.1, EEU97540.1, EEU97544.1, EEU97545.1, EEU97546.1
Mixed, incl. CHC2 zinc finger, and Virulence-associated protein E: EEU95113.1, EEU95114.1, EEU95115.1, EEU95116.1, EEU95117.1, EEU95118.1
Mixed, incl. CHC2 zinc finger, and Virulence-associated protein E: EEU96337.1, EEU96338.1, EEU96339.1, EEU96340.1, EEU96341.1
Mixed, incl. Arsenite transport, and Membrane transport protein: EEU96156.1, EEU96157.1, EEU96158.1, EEU96159.1, EEU96160.1, EEU96161.1
Mostly uncharacterized, incl. Plasmid recombination enzyme, and Replication initiator A, N-terminal: EEU97793.1, EEU97794.1, EEU97809.1, EEU97810.1, EEU97811.1, EEU97812.1, repA, EEU97814.1, EEU97815.1, EEU97816.1, EEU97817.1, EEU97818.1, EEU97819.1, EEU97822.1, EEU97823.1, EEU97824.1, EEU97825.1, EEU97826.1, EEU97827.1, EEU97510.1, EEU96144.1, EEU96145.1, EEU96146.1, repA-4, EEU96148.1, EEU96149.1, EEU96150.1, EEU96151.1, EEU96152.1, EEU96104.1, EEU96096.1, EEU95795.1, EEU95797.1, EEU95798.1, repA-5, EEU95800.1, EEU95801.1, EEU95802.1, EEU95803.1, tag, EEU95805.1, EEU95380.1, EEU95381.1, EEU95382.1
Mostly uncharacterized, incl. Plasmid recombination enzyme, and Replication initiator A, N-terminal: EEU97809.1, EEU97810.1, EEU97811.1, EEU97812.1, repA, EEU97814.1, EEU97815.1, EEU97816.1, EEU97822.1, EEU97823.1, EEU97824.1, EEU97825.1, EEU97826.1, EEU97827.1, EEU97510.1, EEU96144.1, EEU96145.1, EEU96146.1, repA-4, EEU96148.1, EEU96149.1, EEU96150.1, EEU96151.1, EEU96152.1, EEU96104.1, EEU96096.1, EEU95795.1, EEU95797.1, EEU95798.1, repA-5, EEU95800.1, EEU95801.1, EEU95802.1, EEU95803.1, tag, EEU95805.1
Mixed, incl. Plasmid recombination enzyme, and Replication initiator A, N-terminal: EEU97809.1, EEU97810.1, EEU97811.1, EEU97812.1, repA, EEU97814.1, EEU97815.1, EEU97816.1, EEU97510.1, EEU96144.1, EEU96145.1, EEU96146.1, repA-4, EEU96148.1, EEU96149.1, EEU96150.1, EEU96151.1, EEU96152.1, EEU96104.1, EEU96096.1, EEU95795.1, EEU95797.1, EEU95798.1, repA-5, EEU95800.1, EEU95801.1, EEU95802.1, EEU95803.1, tag, EEU95805.1
Mixed, incl. Plasmid recombination enzyme, and Replication initiator A, N-terminal: EEU97809.1, EEU97810.1, EEU97811.1, EEU97812.1, repA, EEU97814.1, EEU97815.1, EEU97816.1, EEU96144.1, EEU96145.1, EEU96146.1, repA-4, EEU96148.1, EEU96149.1, EEU96150.1, EEU96151.1, EEU96152.1, EEU96104.1, EEU96096.1
Mixed, incl. Cellular response to chemical stimulus, and HUH conjugative element mobility domain: EEU96144.1, EEU96145.1, EEU96146.1, repA-4, EEU96148.1, EEU96149.1, EEU96150.1, EEU96151.1, EEU96152.1, EEU96104.1, EEU96096.1
